# Base excision repair - Macrococcus psychrotolerans
KEGG pathway mpsh03410
Organism: Macrococcus psychrotolerans (Prokaryotes > Bacteria > Bacilli > Macrococcus)
The steps and any description are KEGG's general ones. This genome's genes are matched to them by orthology.
Only part of this genome's gene assignments is listed here.
Class: Genetic Information Processing > Replication and repair

Base excision repair (BER) is the predominant DNA damage repair pathway for the processing of small base lesions, derived from oxidation and alkylation damages. BER is normally defined as DNA repair initiated by lesion-specific DNA glycosylases and completed by either of the two sub-pathways: short-patch BER where only one nucleotide is replaced and long-patch BER where 2-13 nucleotides are replaced. Each sub-pathway of BER relies on the formation of protein complexes that assemble at the site of the DNA lesion and facilitate repair in a coordinated fashion. This process of complex formation appears to provide an increase in specificity and efficiency to the BER pathway, thereby facilitating the maintenance of genome integrity by preventing the accumulation of highly toxic repair intermediates.

## Genes
* QA539_06285: deoxyribonuclease IV [K01151; EC 3.1.21.2]
* ligA (QA539_08720): (GenBank) NAD-dependent DNA ligase LigA [K01972; EC 6.5.1.2]
* polA (QA539_07105): (GenBank) DNA polymerase I [K02335; EC 2.7.7.7]
* mutY (QA539_08480): (GenBank) A/G-specific adenine glycosylase [K03575; EC 3.2.2.31]
* QA539_09915: uracil-DNA glycosylase [K03648; EC 3.2.2.27]
* QA539_08465: DNA-3-methyladenine glycosylase [K03652; EC 3.2.2.21]
* recJ (QA539_06660): single-stranded-DNA-specific exonuclease [K07462; EC 3.1.-.-]
* mutM (QA539_07100): (GenBank) bifunctional DNA-formamidopyrimidine glycosylase/DNA-(apurinic or apyrimidinic site) lyase [K10563; EC 3.2.2.23, 4.2.99.18]
* nth (QA539_05685): (GenBank) endonuclease III [K10773; EC 3.2.2.-, 4.2.99.18]
